Lipid A biosynthesis in Temperatibacter marinus NBRC 110045

Genome GCF_031598375.1 (Alphaproteobacteria); 3 of 9 orthologous groups present.

- LpxD, UDP-3-O-[3-hydroxymyristoyl] glucosamine N-acyltransferase (COG1044; EC 2.3.1.191): QGN29_RS02360 (WP_310799059.1, 221 aa)
  a UDP-3-O-[(3R)-3-hydroxyacyl]-alpha-D-glucosamine + a (3R)-hydroxyacyl-[ACP] = a UDP-2-N,3-O-bis[(3R)-3-hydroxyacyl]-alpha-D-glucosamine + holo-[ACP] + H(+)
- KdsA, 3-deoxy-D-manno-octulosonic acid (KDO) 8-phosphate synthase (COG2877; EC 2.5.1.55): QGN29_RS00910 (WP_310798762.1, 279 aa)
  D-arabinose 5-phosphate + phosphoenolpyruvate + H2O = 3-deoxy-alpha-D-manno-2-octulosonate-8-phosphate + phosphate
- KdsB, CMP-2-keto-3-deoxyoctulosonic acid synthetase (COG1212; EC 2.7.7.38): QGN29_RS00900 (WP_310798760.1, 248 aa)
  3-deoxy-alpha-D-manno-oct-2-ulosonate + CTP = CMP-3-deoxy-beta-D-manno-octulosonate + diphosphate
Not found in this genome: LpxA (COG1043), LpxC (COG0774), LpxB (COG0763), LpxK (COG1663), KdtA (COG1519), LpxP (COG1560)
